Organism: Ponticoccus alexandrii C31, genome GCF_016806125.1 (Alphaproteobacteria); 5 of 5 orthologous groups of one pathway present.

- GcvP1, Glycine cleavage system protein P (pyridoxal-binding), N-terminal domain (COG0403; EC 1.4.4.2): GQA70_RS19145 (WP_023848701.1, 948 aa)
- GcvP2, Glycine cleavage system protein P (pyridoxal-binding), C-terminal domain (COG1003; EC 1.4.4.2): GQA70_RS19145 (WP_023848701.1, 948 aa)
- GcvT, Glycine cleavage system protein T (aminomethyltransferase) (COG0404; EC 2.1.2.10): GQA70_RS13515 (WP_023848846.1, 1007 aa), GQA70_RS19155 (WP_023848703.1, 374 aa), GQA70_RS21070 (WP_039616608.1, 982 aa), GQA70_RS21130 (WP_023847950.1, 996 aa), GQA70_RS21170 (WP_023847958.1, 853 aa), GQA70_RS23390 (WP_023848942.1, 790 aa), GQA70_RS23470 (WP_023849972.1, 381 aa)
- GcvH, Glycine cleavage system protein H (lipoate-binding) (COG0509): GQA70_RS19150 (WP_023848702.1, 119 aa)
- Lpd, Dihydrolipoyl dehydrogenase (COG1249; EC 1.8.1.4): GQA70_RS01340 (WP_023848449.1, 588 aa), GQA70_RS06305 (WP_023852513.1, 480 aa), GQA70_RS12435 (WP_023852410.1, 460 aa), GQA70_RS15850 (WP_023849584.1, 466 aa), GQA70_RS16850 (WP_023851048.1, 471 aa), GQA70_RS21980 (WP_023851979.1, 563 aa)

Pathway or system: Glycine cleavage.
